Organism: Medicago truncatula
Source: MapMan bin assignment (PLAZA 5.0)

Genes assigned to this bin (1):
- Medtr5g007400

MapMan bin: Protein modification > acetylation > N-terminal acetylase (NAA60)
Identifier: 18.2.7
Parent bin: Protein modification > acetylation
